AGORA2 Citrobacter sp 30 2: Pentose and glucuronate interconversions
Organism: Citrobacter sp 30 2
17 reactions and 20 genes.

1. 2,5-dioxopentanoate:NADP+ 5-oxidoreductase (25DOPOX), EC 1.2.1.3, 1.2.1.26
   2,5-Dioxopentanoate + H2O + NADP+ ⇌ 2-Oxoglutarate + 2 H+ + NADPH  (cytosol)
   Genes: 469595.3.peg.3216

2. arabinose-5-phosphate isomerase (A5PISO), EC 5.3.1.13
   D-ribulose 5-phosphate(2-) ⇌ D-Arabinose 5-phosphate  (cytosol)
   Genes: 469595.3.peg.3000

3. altronate hydrolase (ALTRH), EC 4.2.1.7
   D-Altronate → 2-Dehydro-3-deoxy-D-gluconate + H2O  (cytosol)
   Genes: 469595.3.peg.2905

4. 2-dehydro-3-deoxygluconokinase (DDGLK), EC 2.7.1.178, 2.7.1.45
   2-Dehydro-3-deoxy-D-gluconate + ATP → 2-Dehydro-3-deoxy-D-gluconate 6-phosphate + ADP + H+  (cytosol)
   Genes: 469595.3.peg.3750

5. L-arabinose isomerase (ARAI), EC 5.3.1.4
   L-arabinose ⇌ L-Ribulose  (cytosol)
   Genes: 469595.3.peg.3371

6. glucuronate isomerase (D-glucuronate) (GUI1), EC 5.3.1.12
   D-glucuronate ⇌ D-Fructuronate  (cytosol)
   Genes: 469595.3.peg.2906

7. Mannonate oxidoreductase (MANAO), EC 1.1.1.57
   D-Mannonate + NAD+ ⇌ D-Fructuronate + H+ + NADH  (cytosol)
   Genes: 469595.3.peg.3230 or 469595.3.peg.620

8. glucuronate isomerase (D-galacturonate) (GUI2), EC 5.3.1.12
   D-Galacturonate ⇌ D-Tagaturonate  (cytosol)
   Genes: 469595.3.peg.2906

9. tagaturonate reductase (TAGURr), EC 1.1.1.58
   D-Altronate + NAD+ ⇌ H+ + NADH + D-Tagaturonate  (cytosol)
   Genes: 469595.3.peg.2161 or 469595.3.peg.3262

10. 3-keto-L-gulonate 6-phosphate decarboxylase (KG6PDC), EC 4.1.1.85
   3-keto-L-gulonate-6-phosphate + H+ → CO2 + L-Xylulose 5-phosphate  (cytosol)
   Genes: 469595.3.peg.3129

11. L-ribulose-5-phosphate 3-epimerase (RB5PE), EC 5.1.3.22, 5.-.-.-
   L-Ribulose 5-phosphate ⇌ L-Xylulose 5-phosphate  (cytosol)
   Genes: 469595.3.3611_38.peg

12. Lacaldehyde reductase (R-propane-1,2-diol forming), NADPH (LCARRy), EC 1.1.1.21
   H+ + (R)-lactaldehyde + NADPH ⇌ (R)-propane-1,2-diol + NADP+  (cytosol)
   Genes: 469595.3.peg.443

13. D-mannonate hydrolyase (MNNH), EC 4.2.1.8
   D-Mannonate → 2-Dehydro-3-deoxy-D-gluconate + H2O  (cytosol)
   Genes: 469595.3.peg.3229 or 469595.3.peg.619

14. L-ribulose-phosphate 4-epimerase (RBP4E), EC 5.1.3.4
   L-Ribulose 5-phosphate ⇌ D-xylulose 5-phosphate(2-)  (cytosol)
   Genes: 469595.3.peg.3370

15. Rhamnulokinase (RMK2), EC 2.7.1.5
   ATP + L-xylulose ⇌ ADP + H+ + L-Xylulose 1-phosphate  (cytosol)
   Genes: 469595.3.peg.4534

16. UDPglucoseNAD+ oxidoreductase (UDPGDr), EC 1.1.1.22
   H2O + 2 NAD+ + UDPglucose ⇌ 3 H+ + 2 NADH + UDP-D-glucuronate  (cytosol)
   Genes: 469595.3.peg.4621 or 469595.3.peg.471

17. xylose isomerase (XYLI1), EC 5.3.1.5
   aldehydo-D-xylose ⇌ D-xylulose  (cytosol)
   Genes: 469595.3.peg.3788

Genes: 469595.3.peg.3216, 469595.3.peg.3000, 469595.3.peg.2905, 469595.3.peg.3371, 469595.3.peg.3750, 469595.3.peg.2906, 469595.3.peg.3129, 469595.3.peg.443, 469595.3.peg.3230, 469595.3.peg.620, 469595.3.peg.3229, 469595.3.peg.619, 469595.3.3611_38.peg, 469595.3.peg.3370, 469595.3.peg.4534, 469595.3.peg.2161, 469595.3.peg.3262, 469595.3.peg.4621, 469595.3.peg.471, 469595.3.peg.3788